Folate transport and metabolism - Leptospirillum sp. Group II
KEGG pathway leg04981
Organism: Leptospirillum sp. Group II (Prokaryotes > Bacteria > Nitrospirota > Leptospirillum)
Projected from a reference pathway through KEGG orthologs, so not all of it need apply to this organism.
Class: Organismal Systems > Digestive system

Genes
  ABH19_05810: hypothetical protein [K01934; EC 6.3.3.2]
  ABH19_12755: serine hydroxymethyltransferase [K00600; EC 2.1.2.1]
  ABH19_08500: methionine synthase I, cobalamin-binding domain-containing protein [K00548; EC 2.1.1.13]
